Pathway: One carbon pool by folate - Sulfurimonas sp. CVO
KEGG pathway sulc00670
Organism: Sulfurimonas sp. CVO (Prokaryotes > Bacteria > Campylobacterota > Sulfurimonas)
Derived from the reference map by orthology, which does not show that the pathway is active here.
Class: Metabolism > Metabolism of cofactors and vitamins

[C1-unit interconversion, prokaryotes (module M00140, partly present)]
(1) Tetrahydrofolate <=> 5,10-Methylenetetrahydrofolate. 5,10-Methylenetetrahydrofolate + Glycine + H2O <=> Tetrahydrofolate + L-Serine (R00945, EC 2.1.2.1). Catalysed by glycine hydroxymethyltransferase: CVO_01120, CVO_03600.
(2) 5,10-Methylenetetrahydrofolate <=> 5,10-Methenyltetrahydrofolate. 5,10-Methylenetetrahydrofolate + NADP+ <=> 5,10-Methenyltetrahydrofolate + NADPH (R01220, EC 1.5.1.5). Catalysed by methylenetetrahydrofolate dehydrogenase (NADP+) / methenyltetrahydrofolate cyclohydrolase: folD (CVO_04290).
(3) 5,10-Methenyltetrahydrofolate <=> 10-Formyltetrahydrofolate. 5,10-Methenyltetrahydrofolate + H2O <=> 10-Formyltetrahydrofolate + H+ (R01655, EC 3.5.4.9). Catalysed by methylenetetrahydrofolate dehydrogenase (NADP+) / methenyltetrahydrofolate cyclohydrolase: folD.
(4) 10-Formyltetrahydrofolate <=> Tetrahydrofolate. Reaction R00943. No gene is listed for this step.

[Further reactions]
* L-Methionine => S-Adenosyl-L-methionine. Orthophosphate + Diphosphate + S-Adenosyl-L-methionine <=> ATP + L-Methionine + H2O (R00177, EC 2.5.1.6). Catalysed by S-adenosylmethionine synthetase: CVO_01450, CVO_02630.
* 5-Methyltetrahydrofolate <=> Tetrahydrofolate. 5-Methyltetrahydrofolate + L-Homocysteine <=> Tetrahydrofolate + L-Methionine (R00946, EC 2.1.1.13). Catalysed by 5-methyltetrahydrofolate--homocysteine methyltransferase: metH (CVO_00100).
* 5,10-Methylenetetrahydrofolate <=> Tetrahydrofolate. 5,10-Methylenetetrahydrofolate + dUMP + NADPH + H+ <=> Tetrahydrofolate + dTMP + NADP+ (R06613, EC 2.1.1.148). Catalysed by thymidylate synthase (FAD): CVO_09465.
* Folinic acid => 5,10-Methenyltetrahydrofolate. ATP + Folinic acid + H+ <=> ADP + Orthophosphate + 5,10-Methenyltetrahydrofolate (R02301, EC 6.3.3.2). Catalysed by 5-formyltetrahydrofolate cyclo-ligase: CVO_05775.
* 5,10-Methenyltetrahydrofolate => Tetrahydrofolate. 5'-Phosphoribosylglycinamide + 5,10-Methenyltetrahydrofolate + H2O <=> 5'-Phosphoribosyl-N-formylglycinamide + Tetrahydrofolate (R04326, EC 2.1.2.2). Catalysed by phosphoribosylglycinamide formyltransferase 1: CVO_02010.
* 10-Formyltetrahydrofolate => Tetrahydrofolate. 10-Formyltetrahydrofolate + H2O <=> Formate + Tetrahydrofolate (R00944, EC 3.5.1.10). Catalysed by formyltetrahydrofolate deformylase: purU (CVO_04350).
* 10-Formyltetrahydrofolate <=> Tetrahydrofolate. 10-Formyltetrahydrofolate + 5'-Phosphoribosylglycinamide <=> Tetrahydrofolate + 5'-Phosphoribosyl-N-formylglycinamide (R04325, EC 2.1.2.2). Catalysed by phosphoribosylglycinamide formyltransferase 1: CVO_02010.
* 10-Formyltetrahydrofolate <=> Tetrahydrofolate. 10-Formyltetrahydrofolate + 1-(5'-Phosphoribosyl)-5-amino-4-imidazolecarboxamide <=> Tetrahydrofolate + 1-(5'-Phosphoribosyl)-5-formamido-4-imidazolecarboxamide (R04560, EC 2.1.2.3). Catalysed by phosphoribosylaminoimidazolecarboxamide formyltransferase / IMP cyclohydrolase: purH (CVO_07090).

[Other genes on the map]
* lpdA (CVO_04235): dihydrolipoyl dehydrogenase [K00382; EC 1.8.1.4]
